sphingolipid biosynthesis (plants)

Organism: Citrus sinensis
Source: SweetorangeCyc enzyme list, placed on PMN pathways by enzyme name (computationally predicted pathway/genome database)

Identifier: PWY-5129
Synonyms: ceramide biosynthesis (plants)
Pathway class: Sphingolipid Biosynthesis
Evidence in the reference record: computational

Summary (from the reference record of this pathway):
General Background Sphingolipids are ubiquitous components of eukaryotic cells. They are composed of a long-chain base (amino alcohol), an amide linked fatty acyl chain, and a polar head. The predominant long-chain bases in plants are C18 amino alcohols, with sphinganine, 4-hydroxysphinganine, and 4-hydroxy-8-sphingenine being the prevalent long-chain bases. Whilst, the prevalent long-chain bases of many mammalian sphingolipids, sphingosine (4-sphingenine), is found only in trace amounts in plants. The predominant fatty acyl chains in plants are alpha-hydroxy fatty acids, with saturated C22 to C26 hydroxy fatty acyl chains, especially 2-hydroxylignoceric acid, are the most common ones. Ceramide (without a polar head group), glucosylceramide, and derivatives of inositolphosphorylceramide are the predominant plant sphingolipids. Sphingomyelin, which has phosphocholine as the polar head group and is the major phosphosphingolipid in animals, has not been detected in plants. On the other hand, yeast contains exclusively inositolphosphorylceramides. Species- and tissue-specific diversity of the long-chain base and fatty acyl chain exists in plant glucosylceramides. In general, seed glucosylceramides are enriched with dihydroxy long-chain bases and C16 to C20 saturated hydroxy fatty acids. In contrast, leaves are enriched with trihydroxy long-chain bases and very long-chain (C20 to C26) saturated and monoenoic hydroxy fatty acids. Monoenoic hydroxyl fatty acids are predominantly found in glucosylceramides from cold hardy crops and Arabidopsis. It is estimated that sphingolipids account for up to 10% of total lipids in plants. Glucosylceramide is the major sphingolipid. It is a significant lipid component of the plant cell plasma and tonoplast. While our knowledge of sphingolipid functions are mainly learned from studies in mammals and yeast, plant sphingolipids are thought to serve as membrane structural components and signal molecules. About This Pathway Two mechanisms were shown for ceramide formation via condensation of a fatty acyl group with the amino group of a long chain base. One utilizes acyl-CoAs and is catalyzed by sphinganine N-acyltransferase, the other uses free fatty acids by ceramide synthase. The sphinganine N-acyltransferase route is most likely the major route in plants. The relative activity of sphinganine N-acyltransferase using acyl-CoA of varying chain length from 16 to 24 carbons parallel the distribution of fatty acyl chains in glucosylceramides from different plant sources. It suggests that sphinganine N-acyltransferase plays a key role in determining the respective acyl chain composition of naturally occurring plant glucosylceramides. Although hydroxylation of the long chain base can occur with free sphinganine, hydroxylation and desaturation of long chain bases, as well as alpha-hydroxylation of fatty acyl chains, occur primarily after the formation of ceramides.

Reaction steps:
1. H+ + L-serine + palmitoyl-CoA => CO2 + 3-dehydrosphinganine + coenzyme A (EC 2.3.1.50; SERINE-C-PALMITOYLTRANSFERASE-RXN)
   enzyme: serine palmitoyltransferase, encoded by ORANGE1.1G040324M.G, ORANGE1.1G046230M.G, ORANGE1.1G011544M.G
2. 3-dehydrosphinganine + NADPH + H+ => sphinganine + NADP+ (EC 1.1.1.102; 3-DEHYDROSPHINGANINE-REDUCTASE-RXN)
   enzyme: 3-ketodihydrosphingosine reductase, encoded by ORANGE1.1G017757M.G, ORANGE1.1G030328M.G
3. sphinganine + an acyl-CoA => a dihydroceramide + coenzyme A + H+ (EC 2.3.1.24; RXN-7792)
   no enzyme is linked to this step in the database
4. a dihydroceramide + a sterol 3-glucoside => a β-D-glucosyl-N-acylsphinganine + a sterol (EC 2.4.1; RXN-7801)
   no enzyme is linked to this step in the database
5. UDP-α-D-glucose + a dihydroceramide => a β-D-glucosyl-N-acylsphinganine + UDP + H+ (EC 2.4.1.80; RXN-7793)
   enzyme: Ceramide glucosyltransferase, encoded by ORANGE1.1G010062M.G
   follows step 3
6. a β-D-glucosyl-N-acylsphinganine + dioxygen + 2 ferrocytochrome b5 + 2 H+ => a β-D-glucosyl-N-acylsphingosine + 2 ferricytochrome b5 + 2 H2O (EC 1.14.19.17; RXN-11341)
   no enzyme is linked to this step in the database
   follows step 4
7. a dihydroceramide + dioxygen + 2 ferrocytochrome b5 + 2 H+ => a (C18)-phytoceramide + H2O + 2 ferricytochrome b5 (EC 1.14.18.5; RXN-14250)
   enzyme: sphingolipid 4-monooxygenase, encoded by ORANGE1.1G024445M.G, ORANGE1.1G036463M.G, ORANGE1.1G041152M.G, ORANGE1.1G043402M.G
   follows step 3
8. a (C18)-phytoceramide + dioxygen + 2 ferrocytochrome b5 + 2 H+ => an (8E)-4-hydroxysphing-8-enine ceramide + 2 ferricytochrome b5 + 2 H2O (EC 1.14.19.29; RXN-7798)
   enzyme: ceramide II desaturase, encoded by ORANGE1.1G013234M.G
9. a dihydroceramide + ATP => a dihydroceramide 1-phosphate + ADP + H+ (EC 2.7.1.138; RXN-7799)
   enzyme: Ceramide kinase, encoded by ORANGE1.1G037501M.G, ORANGE1.1G045910M.G
   follows step 3
10. a dihydroceramide + dioxygen + 2 ferrocytochrome b5 + 2 H+ => a (2'R)-2'-hydroxydihydroceramide + 2 ferricytochrome b5 + H2O (EC 1.14.18.7; RXN-7796)
   no enzyme is linked to this step in the database
   follows step 3
11. a 1-phosphatidyl-1D-myo-inositol + a dihydroceramide => an inositol phosphodihydroceramide + a 1,2-diacyl-sn-glycerol (EC 2.7.1; RXN-7795)
   enzyme: inositolphosphorylceramide synthase, encoded by ORANGE1.1G034631M.G, ORANGE1.1G023099M.G
   follows step 3
12. sphinganine + ATP => H+ + sphinganine 1-phosphate + ADP (EC 2.7.1.91; SPHINGANINE-KINASE-RXN)
   enzyme: sphinganine kinase, encoded by ORANGE1.1G003790M.G, ORANGE1.1G011290M.G
   follows step 2
13. sphinganine + dioxygen + 2 ferrocytochrome b5 + 2 H+ => phytosphingosine + H2O + 2 ferricytochrome b5 (EC 1.14.18.5; RXN3O-1380)
   no enzyme is linked to this step in the database
   follows step 2

Genes (17): ORANGE1.1G040324M.G, ORANGE1.1G046230M.G, ORANGE1.1G011544M.G, ORANGE1.1G017757M.G, ORANGE1.1G030328M.G, ORANGE1.1G010062M.G, ORANGE1.1G024445M.G, ORANGE1.1G036463M.G, ORANGE1.1G041152M.G, ORANGE1.1G043402M.G, ORANGE1.1G013234M.G, ORANGE1.1G037501M.G, ORANGE1.1G045910M.G, ORANGE1.1G034631M.G, ORANGE1.1G023099M.G, ORANGE1.1G003790M.G, ORANGE1.1G011290M.G
